One subsystem of AGORA2 Klebsiella oxytoca CAV1099, a genome-scale metabolic model of Klebsiella oxytoca CAV1099, version 2.01: 28 reactions and 50 genes.
Reactions are grouped by the subsystem they have in other AGORA2 strains.

1. aldehyde dehydrogenase (aminoacetaldehyde, nad[c]), EC 1.2.1.3
   Aminoacetaldehyde + Water + Nicotinamide adenine dinucleotide ⇌ Glycine + 2 proton + Nicotinamide adenine dinucleotide - reduced  (cytoplasm)
   Genes: Klebsiella_oxytoca_CAV1099__.RAST.CDS.4894 or Klebsiella_oxytoca_CAV1099__.RAST.CDS.4441

2. acetoin dehydrogenase, EC 1.1.1.5
   (R)-Acetoin + Nicotinamide adenine dinucleotide → Diacetyl + proton + Nicotinamide adenine dinucleotide - reduced  (cytoplasm)
   Genes: Klebsiella_oxytoca_CAV1099__.RAST.CDS.128

3. 2-Oxogluterate synthase, EC 1.2.4.2, 1.8.1.4, 2.3.1.61
   Carbon dioxide + Nicotinamide adenine dinucleotide - reduced + Succinyl-CoA → 2-Oxoglutarate + Coenzyme A + Nicotinamide adenine dinucleotide  (cytoplasm)
   Genes: Klebsiella_oxytoca_CAV1099__.RAST.CDS.1710 or Klebsiella_oxytoca_CAV1099__.RAST.CDS.1709

4. alcohol dehydrogenase (glycerol), EC 1.1.1.1
   D-Glyceraldehyde + proton + Nicotinamide adenine dinucleotide - reduced ⇌ Glycerol + Nicotinamide adenine dinucleotide  (cytoplasm)
   Genes: Klebsiella_oxytoca_CAV1099__.RAST.CDS.3623 or Klebsiella_oxytoca_CAV1099__.RAST.CDS.2967 or Klebsiella_oxytoca_CAV1099__.RAST.CDS.390 or Klebsiella_oxytoca_CAV1099__.RAST.CDS.2965 or Klebsiella_oxytoca_CAV1099__.RAST.CDS.3794 or Klebsiella_oxytoca_CAV1099__.RAST.CDS.2902 or Klebsiella_oxytoca_CAV1099__.RAST.CDS.3550 or Klebsiella_oxytoca_CAV1099__.RAST.CDS.694 or Klebsiella_oxytoca_CAV1099__.RAST.CDS.16

5. alcohol dehydrogenase (butanol), EC 1.1.1.-
   butanol + Nicotinamide adenine dinucleotide ⇌ Butanal + proton + Nicotinamide adenine dinucleotide - reduced  (cytoplasm)
   Genes: (Klebsiella_oxytoca_CAV1099__.RAST.CDS.568 or Klebsiella_oxytoca_CAV1099__.RAST.CDS.6330) and unknown gene

6. Lactaldehyde Dehydrogenase, EC 1.2.1.22
   Water + (S)-lactaldehyde + Nicotinamide adenine dinucleotide → 2 proton + L-lactate + Nicotinamide adenine dinucleotide - reduced  (cytoplasm)
   Genes: Klebsiella_oxytoca_CAV1099__.RAST.CDS.3384 or Klebsiella_oxytoca_CAV1099__.RAST.CDS.815

7. L-Lactate dehydrogenase, irreversible
   2 Ferricytochrome c + L-lactate → 2 Ferrocytochrome C + 2 proton + Pyruvate  (cytoplasm)
   Genes: Klebsiella_oxytoca_CAV1099__.RAST.CDS.3701 or Klebsiella_oxytoca_CAV1099__.RAST.CDS.394

8. D-Lactate Dehydrogenase, EC 1.1.1.28
   D-lactate + Nicotinamide adenine dinucleotide ⇌ proton + Nicotinamide adenine dinucleotide - reduced + Pyruvate  (cytoplasm)
   Genes: Klebsiella_oxytoca_CAV1099__.RAST.CDS.882 or Klebsiella_oxytoca_CAV1099__.RAST.CDS.5496

9. pyruvate formate lyase, EC 2.3.1.54
   Coenzyme A + Pyruvate → Acetyl-CoA + Formate  (cytoplasm)
   Genes: Klebsiella_oxytoca_CAV1099__.RAST.CDS.1575 or Klebsiella_oxytoca_CAV1099__.RAST.CDS.4992 or Klebsiella_oxytoca_CAV1099__.RAST.CDS.2836 or Klebsiella_oxytoca_CAV1099__.RAST.CDS.1325 or Klebsiella_oxytoca_CAV1099__.RAST.CDS.1487 or Klebsiella_oxytoca_CAV1099__.RAST.CDS.1326 or Klebsiella_oxytoca_CAV1099__.RAST.CDS.1574 or Klebsiella_oxytoca_CAV1099__.RAST.CDS.2837 or Klebsiella_oxytoca_CAV1099__.RAST.CDS.1488

10. acetaldehyde dehydrogenase (acetylating), EC 1.2.1.10
   Acetaldehyde + Coenzyme A + Nicotinamide adenine dinucleotide ⇌ Acetyl-CoA + proton + Nicotinamide adenine dinucleotide - reduced  (cytoplasm)
   Genes: Klebsiella_oxytoca_CAV1099__.RAST.CDS.16 or Klebsiella_oxytoca_CAV1099__.RAST.CDS.2965 or Klebsiella_oxytoca_CAV1099__.RAST.CDS.2967 or Klebsiella_oxytoca_CAV1099__.RAST.CDS.2833 or Klebsiella_oxytoca_CAV1099__.RAST.CDS.5172

11. Acetyl-CoA:carbon-dioxide ligase (ADP-forming), EC 6.4.1.2
   Acetyl-CoA + Carboxybiotin-carboxyl-carrier protein → Holocarboxylase (biotin covalent bound to Lys residue of apoC) + Malonyl-CoA  (cytoplasm)
   Genes: Klebsiella_oxytoca_CAV1099__.RAST.CDS.5253 and Klebsiella_oxytoca_CAV1099__.RAST.CDS.2465

12. Pyruvate-flavodoxin oxidoreductase (EC 1.2.7.-), EC 1.2.7.1
   Acetyl-CoA + Carbon dioxide + Reduced ferredoxin ⇌ Coenzyme A + Oxidized ferredoxin + proton + Pyruvate  (cytoplasm)
   Genes: Klebsiella_oxytoca_CAV1099__.RAST.CDS.894

13. pyruvate oxidase, EC 1.2.2.2
   Water + Pyruvate + Ubiquinone-8 → Acetate + Carbon dioxide + Ubiquinol-8  (cytoplasm)
   Genes: Klebsiella_oxytoca_CAV1099__.RAST.CDS.1525

14. acetate kinase, EC 2.7.2.1
   Acetate + ATP ⇌ Acetyl phosphate + ADP  (cytoplasm)
   Genes: Klebsiella_oxytoca_CAV1099__.RAST.CDS.5285

15. acylphosphatase (2), EC 3.6.1.7
   Acetyl phosphate + Water → Acetate + proton + hydrogenphosphate  (cytoplasm)
   Genes: Klebsiella_oxytoca_CAV1099__.RAST.CDS.1418

16. phosphotransacetylase, EC 2.3.1.8
   Acetyl-CoA + hydrogenphosphate ⇌ Acetyl phosphate + Coenzyme A  (cytoplasm)
   Genes: Klebsiella_oxytoca_CAV1099__.RAST.CDS.5284

17. pyruvate decarboxylase, EC 4.1.1.1
   proton + Pyruvate → Acetaldehyde + Carbon dioxide  (cytoplasm)
   Genes: Klebsiella_oxytoca_CAV1099__.RAST.CDS.5222

18. Formate-hydrogen lyase, EC 1.2.1.2, 1.12.1.2
   Formate + proton → Carbon dioxide + Hydrogen  (cytoplasm)

19. L-Lactate dehydrogenase (ubiquinone), EC 1.1.2.3
   L-lactate + Ubiquinone-8 → Pyruvate + Ubiquinol-8  (cytoplasm)
   Genes: Klebsiella_oxytoca_CAV1099__.RAST.CDS.394 or Klebsiella_oxytoca_CAV1099__.RAST.CDS.3701

20. L-Lactate dehydrogenase (menaquinone), EC 1.1.2.3
   L-lactate + Menaquinone 8 → Menaquinol 8 + Pyruvate  (cytoplasm)
   Genes: Klebsiella_oxytoca_CAV1099__.RAST.CDS.394 or Klebsiella_oxytoca_CAV1099__.RAST.CDS.3701

21. Malic Enzyme (NADP), EC 1.1.1.40
   L-malate + Nicotinamide adenine dinucleotide phosphate → Carbon dioxide + Nicotinamide adenine dinucleotide phosphate - reduced + Pyruvate  (cytoplasm)
   Genes: Klebsiella_oxytoca_CAV1099__.RAST.CDS.5164

22. phosphoenolpyruvate carboxylase, reversible, EC 4.1.1.31
   proton + Oxaloacetate + hydrogenphosphate ⇌ Carbon dioxide + Water + Phosphoenolpyruvate  (cytoplasm)
   Genes: Klebsiella_oxytoca_CAV1099__.RAST.CDS.3338

23. Dihydroxyacetone phosphotransferase, EC 2.7.1.121
   glycerone + Phosphoenolpyruvate → Dihydroxyacetone phosphate + Pyruvate  (cytoplasm)
   Genes: Klebsiella_oxytoca_CAV1099__.RAST.CDS.4206 or Klebsiella_oxytoca_CAV1099__.RAST.CDS.4206 or Klebsiella_oxytoca_CAV1099__.RAST.CDS.4206 or Klebsiella_oxytoca_CAV1099__.RAST.CDS.4207 or Klebsiella_oxytoca_CAV1099__.RAST.CDS.4206 or Klebsiella_oxytoca_CAV1099__.RAST.CDS.4208

24. Methylglyoxal Synthase, EC 4.2.3.3
   Dihydroxyacetone phosphate → methylglyoxal + hydrogenphosphate  (cytoplasm)
   Genes: Klebsiella_oxytoca_CAV1099__.RAST.CDS.1435

25. Lactoylglutathione Lyase, EC 4.4.1.5
   Reduced glutathione + methylglyoxal → (R)-S-lactoylglutathionate(1-)  (cytoplasm)
   Genes: Klebsiella_oxytoca_CAV1099__.RAST.CDS.4387 or Klebsiella_oxytoca_CAV1099__.RAST.CDS.189

26. Hydroxyacylglutathione Hydrolase, EC 3.1.2.6
   Water + (R)-S-lactoylglutathionate(1-) → Reduced glutathione + proton + D-lactate  (cytoplasm)
   Genes: Klebsiella_oxytoca_CAV1099__.RAST.CDS.2433

27. D-Lactate dehydrogenase irreversible, EC 1.1.2.4, 1.1.2.5
   2 Ferricytochrome c + D-lactate → 2 Ferrocytochrome C + 2 proton + Pyruvate  (cytoplasm)
   Genes: Klebsiella_oxytoca_CAV1099__.RAST.CDS.5496 or Klebsiella_oxytoca_CAV1099__.RAST.CDS.882

28. D-lactate dehydrogenase, EC 1.1.2.4
   D-lactate + Ubiquinone-8 → Pyruvate + Ubiquinol-8  (cytoplasm)
   Genes: Klebsiella_oxytoca_CAV1099__.RAST.CDS.5496 or Klebsiella_oxytoca_CAV1099__.RAST.CDS.882

Subsystem: Pyruvate metabolism